# Biosynthesis of unsaturated fatty acids - Ignatzschineria rhizosphaerae
KEGG pathway ign01040
Organism: Ignatzschineria rhizosphaerae (Prokaryotes > Bacteria > other Gammaproteobacteria > Ignatzschineria)
Derived from the reference map by orthology, which does not show that the pathway is active here.
Only part of this genome's gene assignments is listed here.
Class: Metabolism > Lipid metabolism

[Reactions]
- Palmitoyl-CoA => Hexadecanoic acid. Palmitoyl-CoA + H2O <=> CoA + Hexadecanoic acid (R01274, EC 3.1.2.2, 3.1.2.-). Catalysed by acyl-CoA thioesterase I: MMG00_05140.
